DAB1: predicted functional interactions
Reactome functional interaction network. Organism: Homo sapiens.

- DAB1 has a predicted functional interaction (classifier score) with APLP1 (0.91), APLP2 (0.91), APP (0.92), CDK5 (0.92), CDK6 (0.91), CRK (0.92), LRP2 (0.91), NOTCH1 (0.91), SIAH1 (0.91).